# Arf5
Organism: Mus musculus (translated from human by orthology)
Evidence: text mining, prediction, high-throughput screens or automatic expansion of pathway diagrams; not curated as such by hand
Identifier: P84084
Protein name: ADP-ribosylation factor 5

Text-mined or predicted regulation:
1. Transcription factors without a cited paper, each regulates transcription of Arf5: Ctcf, Ets1 [PAZAR, DoRothEA confidence D]